AGORA2 Bacillus infantis NRRL B 14911: Reactions with no subsystem
Organism: Bacillus infantis NRRL B 14911
15 reactions and 44 genes.

reaction | equation | compartment | EC | gene rule | PMID
ATP synthase (four protons for one ATP) | ADP [cytosol] + 4 H+ [extracellular space] + phosphate [cytosol] → ATP [cytosol] + H2O [cytosol] + 3 H+ [cytosol] | several | 3.6.3.14 | g.210869.CDS.4518 and g.210869.CDS.4588 and g.210869.CDS.4856 and g.210869.CDS.4354 and g.210869.CDS.4722 and g.210869.CDS.4228 and g.210869.CDS.4610 and (g.210869.CDS.4543 or g.210869.CDS.3357) and (g.210869.CDS.4679 or g.210869.CDS.4045) | -
cytochrome oxidase bd (ubiquinol-8: 2 protons) | 2 H+ [cytosol] + 0.5 O2 [cytosol] + Ubiquinol-8 [cytosol] → H2O [cytosol] + 2 H+ [extracellular space] + Ubiquinone-8 [cytosol] | several | 1.10.3.14 | ((g.210869.CDS.1264 or g.210869.CDS.4508) and (g.210869.CDS.4408 or g.210869.CDS.1708)) or unknown genes and g.210869.CDS.3437) or unknown genes and g.210869.CDS.2151 and unknown genes | -
menaquinol oxidase (7:2 protons) | 4 H+ [cytosol] + Menaquinol 7 [cytosol] + 0.5 O2 [cytosol] → H2O [cytosol] + 4 H+ [extracellular space] + Menaquinone 7 [cytosol] | several | 1.10.3.12 | g.210869.CDS.4358 and g.210869.CDS.4880 and g.210869.CDS.4529 and g.210869.CDS.4460 | -
Cytochrome-c reductase (menaquinol 7: 3 protons) | 2 Ferricytochrome c [cytosol] + H+ [cytosol] + Menaquinol 7 [cytosol] ⇌ 2 Ferrocytochrome C [cytosol] + 3 H+ [extracellular space] + Menaquinone 7 [cytosol] | several | 1.10.2.2 | g.210869.CDS.3820 and g.210869.CDS.3251 and g.210869.CDS.3571 | -
cytochrome-c oxidase (2 protons) | 2 Ferrocytochrome C + 2 H+ + 0.5 O2 → 2 Ferricytochrome c + H2O | cytosol | 1.9.3.1 | g.210869.CDS.1026 or g.210869.CDS.1876 or g.210869.CDS.915 or g.210869.CDS.1534 | -
cytochrome-c oxidase (H+/e- = 2) | 2 Ferrocytochrome C [cytosol] + 6 H+ [cytosol] + 0.5 O2 [cytosol] → 2 Ferricytochrome c [cytosol] + H2O [cytosol] + 4 H+ [extracellular space] | several | 1.9.3.1 | g.210869.CDS.1534 and g.210869.CDS.1876 and g.210869.CDS.1026 and g.210869.CDS.915 | -
Fe2 NAD oxidoreductase | 2 Fe2+ + H+ + NAD+ ⇌ 2 Fe3+ + NADH | cytosol | - | g.210869.CDS.4323 or g.210869.CDS.82 | -
biomass185 | 0.0079397 10-Formyltetrahydrofolate + 0.0079397 2-Demethylmenaquinone 8 + 0.0079397 5-Methyltetrahydrofolate + 0.0079397 acyl carrier protein + 0.0018061 Peptidoglycan polymer (n subunits) + 0.0079397 Adenosylcobalamin + 0.0018061 Anteisoheptadecanoyllipoteichoic acid (n=24), linked, unsubstituted + 0.0018061 Anteisoheptadecanoyllipoteichoic acid (n=24), linked, N-acetyl-D-glucosamine + 0.0018061 Anteisoheptadecanoyllipoteichoic acid (n=24), linked, D-alanine substituted + 0.0018061 Anteisoheptadecanoyllipoteichoic acid (n=24), linked, glucose substituted + 0.26756 L-alanine + 0.0079397 S-Adenosyl-L-methionine + 0.1934 L-arginine + 0.14833 L-asparagine + 0.14833 L-aspartate + 41.2914 ATP + 0.0079397 calcium(2+) + 0.0079397 Chloride + 0.0085871 cardiolipin (tetraoctadecanoyl, n-C18:0) + 0.0085871 cardiolipin (14-methyl-hexadecanoyl, anteiso-C17) + 0.0085871 cardiolipin (15-methyl-hexadecanoyl, iso-C17) + 0.0079397 CoA + 0.0079397 Co2+ + 0.026124 CTP + 0.0079397 Cu2+ + 0.056954 L-cysteine + 0.014503 dATP + 0.012371 dCTP + 0.012371 dGTP + DNA replication + 0.014503 dTTP + 0.0079397 FAD + 0.0079397 Fe2+ + 0.0079397 Fe3+ + 0.26101 L-glutamine + 0.26101 L-glutamate + 0.40933 Glycine + 0.0018061 glycerol teichoic acid (n=45), linked, unsubstituted + 0.0018061 glycerol teichoic acid (n=45), linked, D-ala substituted + 0.0018061 glycerol teichoic acid (n=45), linked, glucose substituted + 0.0079397 Reduced glutathione + 0.042403 GTP + 41.257 H+ + 0.081948 L-histidine + 0.0018061 Isoheptadecanoyllipoteichoic acid (n=24), linked, unsubstituted + 0.0018061 Isoheptadecanoyllipoteichoic acid (n=24), linked, N-acetyl-D-glucosamine + 0.0018061 Isoheptadecanoyllipoteichoic acid (n=24), linked, D-alanine substituted + 0.0018061 Isoheptadecanoyllipoteichoic acid (n=24), linked, glucose substituted + 0.27043 L-isoleucine + 0.0079397 potassium + 0.34746 L-leucine + 0.3237 L-lysine + 0.1135 L-methionine + 0.0079397 magnesium + 0.0079397 Mn2+ + 0.0079397 Menaquinone 8 + 0.0079397 NAD+ + 0.0079397 NADP+ + 0.0085871 phosphatidylethanolamine (dioctadecanoyl, n-C18:0) + 0.0085871 Phosphatidylethanolamine (14-methyl-hexadecanoyl, anteiso-C17) + 0.0085871 Phosphatidylethanolamine (15-methyl-hexadecanoyl, iso-C17) + 0.0085871 Phosphatidylglycerol (dioctadecanoyl, n-C18:0) + 0.0085871 Phosphatidylglycerol (14-methyl-hexadecanoyl, anteiso-C17) + 0.0085871 Phosphatidylglycerol (15-methyl-hexadecanoyl, iso-C17) + 0.17619 L-phenylalanine + 0.0079397 Protoheme + 0.16103 L-proline + Protein biosynthesis + 0.0079397 Putrescine + 0.0079397 Pyridoxal 5-phosphate + 0.0079397 Ubiquinone-8 + 0.0079397 Riboflavin + RNA transcription + 0.21675 L-serine + 0.0079397 Siroheme + 0.0079397 sulfate + 0.0079397 Spermidine + 0.0018061 Stearoyllipoteichoic acid (n=24), linked, unsubstituted + 0.0018061 Stearoyllipoteichoic acid (n=24), linked, N-acetyl-D-glucosamine + 0.0018061 Stearoyllipoteichoic acid (n=24), linked, D-alanine substituted + 0.0018061 Stearoyllipoteichoic acid (n=24), linked, glucose substituted + 0.0018061 minor teichoic acid (acetylgalactosamine glucose phosphate, n=30) + 0.0079397 5,6,7,8-Tetrahydrofolate + 0.0079397 Thiamine diphosphate + 0.18684 L-threonine + 0.054496 L-tryptophan + 0.11104 L-tyrosine + 0.0018061 Undecaprenyl diphosphate + 0.001806 UDP-D-glucuronate + 0.028225 UTP + 0.30772 L-valine + 0.0079397 Zinc → 0.0072242 Peptidoglycan polymer (n-1 subunits) + 41.257 ADP + 0.0079397 apoprotein + Produced biomass + 0.0079397 Cobinamide + 0.0079397 5,6-Dimethylbenzimidazole + 45.354 H2O + 41.2491 phosphate + 0.1849 Diphosphate | cytosol | - | - | -
flavin reductase (NAD) | H+ + NADH + Riboflavin → NAD+ + Reduced riboflavin | cytosol | 1.5.1.36, 1.5.1.41 | g.210869.CDS.3723 | -
hydrogenase (ubiquinone-8: 2 protons) | Hydrogen [cytosol] + 2 H+ [cytosol] + Ubiquinone-8 [cytosol] → 2 H+ [extracellular space] + Ubiquinol-8 [cytosol] | several | 1.12.99.6 | unknown genes and (g.210869.CDS.1708 or g.210869.CDS.4408) and unknown genes | -
NADH dehydrogenase (ubiquinone-8 ) | H+ + NADH + Ubiquinone-8 → NAD+ + Ubiquinol-8 | cytosol | 1.6.5.3 | g.210869.CDS.4817 or g.210869.CDS.3937 | -
NADH dehydrogenase (ubiquinone-8 & 3.5 protons) | 4.5 H+ [cytosol] + NADH [cytosol] + Ubiquinone-8 [cytosol] → 3.5 H+ [extracellular space] + NAD+ [cytosol] + Ubiquinol-8 [cytosol] | several | 1.6.5.3 | g.210869.CDS.3935 and g.210869.CDS.4181 and g.210869.CDS.4735 and g.210869.CDS.3987 and g.210869.CDS.4073 and unknown gene and g.210869.CDS.4840 and unknown genes and g.210869.CDS.4040 and g.210869.CDS.4060 and g.210869.CDS.4395 and g.210869.CDS.4727 and g.210869.CDS.4530 | -
NADH dehydrogenase (demethylmenaquinone-8 & 0 protons) | 2-Demethylmenaquinone 8 + H+ + NADH → 2-Demethylmenaquinol 8 + NAD+ | cytosol | 1.6.5.3 | g.210869.CDS.4817 or g.210869.CDS.3937 | -
cytochrome oxidase bd (menaquinol-8: 2 protons) | 2 H+ [cytosol] + Menaquinol 8 [cytosol] + 0.5 O2 [cytosol] → H2O [cytosol] + 2 H+ [extracellular space] + Menaquinone 8 [cytosol] | several | 1.10.3.12 | (g.210869.CDS.1708 or g.210869.CDS.4408) or (g.210869.CDS.4508 or g.210869.CDS.1264) or g.210869.CDS.3437 | -
NADH dehydrogenase (menaquinone-8 & 0 protons) | H+ + Menaquinone 8 + NADH → Menaquinol 8 + NAD+ | cytosol | 1.6.5.3 | g.210869.CDS.3937 or g.210869.CDS.4817 | -